GDP-L-fucose biosynthesis via de novo pathway in Spirosoma rhododendri

Class: Nucleotide-sugar biosynthesis. Proteins placed by automatic annotation (unreviewed entries).

Sub-pathway: GDP-L-fucose from GDP-alpha-D-mannose
Step 2 of 2: GDP-L-fucose synthase (EC 1.1.1.271). Genes: fcl (HH216_06650, A0A7L5DQ25)
  GDP-beta-L-fucose + NADP(+) = GDP-4-dehydro-alpha-D-rhamnose + NADPH + H(+) [RHEA:18885]
